RNA polymerase in Shigella dysenteriae Sd197

Genome GCF_000012005.1 (Gammaproteobacteria); 7 of 16 orthologous groups present.

- RpoA, DNA-directed RNA polymerase, alpha subunit/40 kD subunit (COG0202): SDY_RS17090 (WP_001162097.1, 329 aa)
- RpoB, DNA-directed RNA polymerase, beta subunit/140 kD subunit (COG0085): SDY_RS18430 (WP_005015893.1, 1342 aa)
- RpoC, DNA-directed RNA polymerase, beta' subunit/160 kD subunit (COG0086): SDY_RS18425 (WP_000653954.1, 1407 aa)
- RpoD, DNA-directed RNA polymerase, sigma subunit (sigma70/sigma32) (COG0568): SDY_RS14475 (WP_000081545.1, 330 aa), SDY_RS16000 (WP_000437383.1, 613 aa), SDY_RS17785 (WP_000130217.1, 284 aa)
- RpoE, DNA-directed RNA polymerase specialized sigma subunit, sigma24 family (COG1595): SDY_RS13820 (WP_001295364.1, 191 aa), SDY_RS21210 (WP_001283879.1, 173 aa)
- RpoN, DNA-directed RNA polymerase specialized sigma subunit, sigma54 homolog (COG1508): SDY_RS16650 (WP_000809045.1, 477 aa)
- FliA, DNA-directed RNA polymerase specialized sigma subunit (COG1191): SDY_RS05380 (WP_001087458.1, 239 aa)
Not found in this genome: RpoE (COG3343), RpoEps (COG5503), RpoF (COG1460), RpoZ (COG1758), RPB5 (COG2012), RPB7 (COG1095), RPB9 (COG1594), RPB11 (COG1761), RPC10 (COG1996)
